# Glycerolipid metabolism - Devosia algicola
KEGG pathway dag00561
Organism: Devosia algicola (Prokaryotes > Bacteria > Alphaproteobacteria > Devosia)
The steps and any description are KEGG's general ones. This genome's genes are matched to them by orthology.
Class: Metabolism > Lipid metabolism

## Reactions
  1-Acyl-sn-glycerol 3-phosphate => Phosphatidate. Phosphatidate + CoA <=> 1-Acyl-sn-glycerol 3-phosphate + Acyl-CoA (R02241, EC 2.3.1.51). Catalysed by 1-acyl-sn-glycerol-3-phosphate acyltransferase: PSQ19_11645.
  Acyl phosphate + sn-Glycerol 3-phosphate => 1-Acyl-sn-glycerol 3-phosphate. Acyl phosphate + sn-Glycerol 3-phosphate <=> 1-Acyl-sn-glycerol 3-phosphate + Orthophosphate (R12241, EC 2.3.1.275). Catalysed by acyl phosphate:glycerol-3-phosphate acyltransferase: plsY (PSQ19_04535).
  3-D-Glucosyl-1,2-diacylglycerol <=> 1,2-Diacyl-3-beta-D-galactosyl-sn-glycerol (R11080, EC 5.1.3.34). Catalysed by monoglucosyldiacylglycerol epimerase: PSQ19_04610.
  Digalactosyl-diacylglycerol => 1,2-Diacyl-3-beta-D-galactosyl-sn-glycerol. Digalactosyl-diacylglycerol + H2O <=> 1,2-Diacyl-3-beta-D-galactosyl-sn-glycerol + D-Galactose (R04470, EC 3.2.1.22). Catalysed by alpha-galactosidase: PSQ19_09380; alpha-galactosidase: PSQ19_02350, PSQ19_02385.
  Glycerone => Glycerone phosphate. Phosphoenolpyruvate + Glycerone <=> Pyruvate + Glycerone phosphate (R01012, EC 2.7.1.121). Catalysed by phosphoenolpyruvate---glycerone phosphotransferase subunit DhaK: PSQ19_01220; phosphoenolpyruvate---glycerone phosphotransferase subunit DhaL: PSQ19_01215.
  D-Glycerate => 2-Phospho-D-glycerate. D-Glycerate + ATP <=> 2-Phospho-D-glycerate + ADP (R08572, EC 2.7.1.165). Catalysed by glycerate 2-kinase: PSQ19_16000.
  Acyl-[acyl-carrier protein] => Acyl phosphate. Acyl-[acyl-carrier protein] + Orthophosphate <=> Acyl phosphate + Acyl-carrier protein (R12240, EC 2.3.1.274). Catalysed by phosphate acyltransferase: plsX (PSQ19_01995).
